Polypeptide chain elongation in Cecembia lonarensis LW9

Class: Protein biosynthesis. Proteins placed by automatic annotation (unreviewed entries).

Other members. Genes: efp (B879_00971, K1LE23)
